UMP biosynthesis via salvage pathway in Salarias fasciatus

Class: Pyrimidine metabolism. Proteins placed by automatic annotation (unreviewed entries).

Sub-pathway: UMP from uridine
Step 1 of 1: uridine/cytidine kinase (EC 2.7.1.48). Genes: uck2a (A0A672GSQ9), uckl1b (A0A672HLS6), si:ch211-243j20.2 (A0A672I7S9), LOC115382929 (A0A672ICW7), uckl1a (A0A672INL3)
  uridine + ATP = UMP + ADP + H(+) [RHEA:16825]
  cytidine + ATP = CMP + ADP + H(+) [RHEA:24674]
Step 1 of 1: uridine/cytidine kinase (EC 2.7.1.48). Genes: uckl1b (A0A672HLU5), uck2b (A0A672HMR2), si:ch211-243j20.2 (A0A672I9B2), LOC115382899 (A0A672IA74), uckl1a (A0A672ILE1)
  cytidine + ATP = CMP + ADP + H(+) [RHEA:24674]
  uridine + ATP = UMP + ADP + H(+) [RHEA:16825]

Sub-pathway: uracil from uridine (phosphorylase route)
Step 1 of 1: uridine phosphorylase (EC 2.4.2.3); pyrimidine-nucleoside phosphorylase (EC 2.4.2.2). Genes: upp2 (A0A672HT42), upp1 (A0A672JBG2)
  uridine + phosphate = alpha-D-ribose 1-phosphate + uracil [RHEA:24388]
